# Protein modification > glycosylation > N-linked glycosylation > dolichol-phosphate-linked oligosaccharide precursor assembly > alpha-1,2-mannosyltransferase (ALG11)

Organism: Trifolium pratense
Source: MapMan bin assignment (PLAZA 5.0)

Genes assigned to this bin (1):
- TPR.G15355

Identifier: 18.1.1.4.5
Parent bin: Protein modification > glycosylation > N-linked glycosylation > dolichol-phosphate-linked oligosaccharide precursor assembly
